Alpha-ribazole biosynthesis in Chloracidobacterium thermophilum B

Class: Nucleoside biosynthesis. Proteins placed by automatic annotation (unreviewed entries).

Sub-pathway: alpha-ribazole from 5,6-dimethylbenzimidazole
Step 1 of 2: nicotinate-nucleotide--dimethylbenzimidazole phosphoribosyltransferase (EC 2.4.2.21). Genes: cobT (Cabther_A0840, G2LID9)
  5,6-dimethylbenzimidazole + nicotinate beta-D-ribonucleotide = alpha-ribazole 5'-phosphate + nicotinate + H(+) [RHEA:11196]
